Protoporphyrin-IX biosynthesis in Polaribacter atrinae

Class: Porphyrin-containing compound metabolism. Proteins placed by automatic annotation (unreviewed entries).

Sub-pathway: 5-aminolevulinate from L-glutamyl-tRNA(Glu)
Step 1 of 2: glutamyl-tRNA reductase (EC 1.2.1.70). Genes: hemA (LPB303_10515, A0A176TBV8)
  (S)-4-amino-5-oxopentanoate + tRNA(Glu) + NADP(+) = L-glutamyl-tRNA(Glu) + NADPH + H(+) [RHEA:12344]
Step 2 of 2: glutamate-1-semialdehyde 2,1-aminomutase (EC 5.4.3.8). Genes: hemL (LPB303_10530, A0A176TAX6)
  (S)-4-amino-5-oxopentanoate = 5-aminolevulinate [RHEA:14265]

Sub-pathway: coproporphyrinogen-III from 5-aminolevulinate
Step 1 of 4: porphobilinogen synthase (EC 4.2.1.24). Genes: LPB303_10525 (A0A176TAH8)
  2 5-aminolevulinate = porphobilinogen + 2 H2O + H(+) [RHEA:24064]
Step 4 of 4: uroporphyrinogen decarboxylase (EC 4.1.1.37). Genes: hemE (LPB303_10535, A0A176TAP7)
  uroporphyrinogen III + 4 H(+) = coproporphyrinogen III + 4 CO2 [RHEA:19865]

Sub-pathway: protoporphyrinogen-IX from coproporphyrinogen-III (AdoMet route)
Step 1 of 1: coproporphyrinogen dehydrogenase (EC 1.3.98.3). Genes: LPB303_11560 (A0A176TAD9)
  coproporphyrinogen III + 2 S-adenosyl-L-methionine = protoporphyrinogen IX + 2 5'-deoxyadenosine + 2 L-methionine + 2 CO2 [RHEA:15425]

Sub-pathway: protoporphyrin-IX from protoporphyrinogen-IX
Step 1 of 1. Genes: LPB303_10495 (A0A176TAK7)
  protoporphyrinogen IX + 3 A = protoporphyrin IX + 3 AH2 [RHEA:62000]
Step 1 of 1: protoporphyrinogen IX dehydrogenase (quinone) (EC 1.3.5.3). Genes: hemG (LPB303_07390, A0A176TD42)
  protoporphyrinogen IX + 3 a ubiquinone = protoporphyrin IX + 3 a ubiquinol [RHEA:63936]
  protoporphyrinogen IX + 3 a menaquinone = protoporphyrin IX + 3 a menaquinol [RHEA:27409]
  protoporphyrinogen IX + 3 a quinone = protoporphyrin IX + 3 a quinol [RHEA:65032]
